Pentose phosphate pathway in Nothocercus nigrocapillus

Class: Carbohydrate degradation. Proteins placed by automatic annotation (unreviewed entries).

Sub-pathway: D-glyceraldehyde 3-phosphate and beta-D-fructose 6-phosphate from D-ribose 5-phosphate and D-xylulose 5-phosphate (non-oxidative stage)
Step 2 of 3: transaldolase (EC 2.2.1.2). Genes: Taldo1 (NOTNIG_R00506, A0A851TF92)
  D-sedoheptulose 7-phosphate + D-glyceraldehyde 3-phosphate = D-erythrose 4-phosphate + beta-D-fructose 6-phosphate [RHEA:17053]

Sub-pathway: D-ribulose 5-phosphate from D-glucose 6-phosphate (oxidative stage)
Step 2 of 3: 6-phosphogluconolactonase (EC 3.1.1.31). Genes: Pgls (NOTNIG_R10859, A0A851TML4)
  6-phospho-D-glucono-1,5-lactone + H2O = 6-phospho-D-gluconate + H(+) [RHEA:12556]
Step 2 of 3: 6-phosphogluconolactonase (EC 3.1.1.31); glucose-6-phosphate dehydrogenase (NADP(+)) (EC 1.1.1.49); glucose-6-phosphate dehydrogenase [NAD(P)(+)] (EC 1.1.1.363); glucose 1-dehydrogenase [NAD(P)(+)] (EC 1.1.1.47). Genes: H6pd (NOTNIG_R04655, A0A851T4V5)
  6-phospho-D-glucono-1,5-lactone + H2O = 6-phospho-D-gluconate + H(+) [RHEA:12556]
  D-glucose 6-phosphate + NADP(+) = 6-phospho-D-glucono-1,5-lactone + NADPH + H(+) [RHEA:15841]
  D-glucose 6-phosphate + NAD(+) = 6-phospho-D-glucono-1,5-lactone + NADH + H(+) [RHEA:38215]
  2-deoxy-D-glucose 6-phosphate + NAD(+) = 2-deoxy-6-phospho-D-glucono-1,5-lactone + NADH + H(+) [RHEA:62064]
  D-galactose 6-phosphate + NADP(+) = 6-phospho-D-galactono-1,5-lactone + NADPH + H(+) [RHEA:62072]
  D-glucose 6-sulfate + NADP(+) = 6-sulfo-D-glucono-1,5-lactone + NADPH + H(+) [RHEA:62080]
  D-glucosamine 6-phosphate + NADP(+) = 2-amino-2-deoxy-6-phospho-D-glucono-1,5-lactone + NADPH + 2 H(+) [RHEA:62088]
  2-deoxy-D-glucose 6-phosphate + NADP(+) = 2-deoxy-6-phospho-D-glucono-1,5-lactone + NADPH + H(+) [RHEA:62068]
  D-galactose 6-phosphate + NAD(+) = 6-phospho-D-galactono-1,5-lactone + NADH + H(+) [RHEA:62076]
  D-glucose + NAD(+) = D-glucono-1,5-lactone + NADH + H(+) [RHEA:14293]
  D-glucose + NADP(+) = D-glucono-1,5-lactone + NADPH + H(+) [RHEA:14405]
Step 3 of 3: phosphogluconate dehydrogenase (NADP(+)-dependent, decarboxylating) (EC 1.1.1.44). Genes: Pgd (NOTNIG_R00294, A0A851TGY5)
  6-phospho-D-gluconate + NADP(+) = D-ribulose 5-phosphate + CO2 + NADPH [RHEA:10116]

Not placed at a step:
Other members. Genes: Rpia (NOTNIG_R08174, A0A851TDG6)
